# C5-Branched dibasic acid metabolism - Mycolicibacterium duvalii
KEGG pathway mdu00660
Organism: Mycolicibacterium duvalii (Prokaryotes > Bacteria > Actinomycetota > Mycolicibacterium)
Projected from a reference pathway through KEGG orthologs, so not all of it need apply to this organism.
Only part of this genome's gene assignments is listed here.
Class: Metabolism > Carbohydrate metabolism

Isoleucine biosynthesis, pyruvate => 2-oxobutanoate (module M00535, partly present)
1. Pyruvate => (R)-2-Methylmalate. Reaction R07399.
2. (R)-2-Methylmalate <=> 2-Methylmaleate. (R)-2-Methylmalate <=> 2-Methylmaleate + H2O (R03896, EC 4.2.1.35). Catalysed by 3-isopropylmalate/(R)-2-methylmalate dehydratase large subunit: leuC (MDUV_23910); 3-isopropylmalate/(R)-2-methylmalate dehydratase small subunit: leuD (MDUV_23900).
3. 2-Methylmaleate <=> D-erythro-3-Methylmalate. 2-Methylmaleate + H2O <=> D-erythro-3-Methylmalate (R03898, EC 4.2.1.35). Catalysed by 3-isopropylmalate/(R)-2-methylmalate dehydratase large subunit: leuC; 3-isopropylmalate/(R)-2-methylmalate dehydratase small subunit: leuD.
4. D-erythro-3-Methylmalate <=> 2-Oxobutanoate. 2-Oxobutanoate + CO2 + NADH + H+ <=> D-erythro-3-Methylmalate + NAD+ (R00994, EC 1.1.1.85). Catalysed by 3-isopropylmalate dehydrogenase: leuB (MDUV_23970).

Further reactions
* Pyruvate => (S)-2-Acetolactate. (S)-2-Acetolactate + CO2 <=> 2 Pyruvate (R00226, EC 2.2.1.6). Catalysed by acetolactate synthase I/II/III large subunit: ilvB (MDUV_24020); acetolactate synthase I/III small subunit: ilvH (MDUV_24010).
* Itaconate <=> Itaconyl-CoA. ATP + Itaconate + CoA <=> ADP + Orthophosphate + Itaconyl-CoA (R02404, EC 6.2.1.5). Catalysed by succinyl-CoA synthetase alpha subunit: sucD (MDUV_52850); succinyl-CoA synthetase beta subunit: sucC (MDUV_52840).
